Organism: Acetobacterium woodii DSM 1030. Proteins placed by automatic annotation (unreviewed entries).

Sub-pathway: sirohydrochlorin from precorrin-2
Step 1 of 1: precorrin-2 dehydrogenase (EC 1.3.1.76). Genes: Awo_c30300 (H6LI58)
  precorrin-2 + NAD(+) = sirohydrochlorin + NADH + 2 H(+) [RHEA:15613]

Pathway: siroheme biosynthesis (porphyrin-containing compound metabolism) in Acetobacterium woodii DSM 1030.
